Cdk18
Organism: Rattus norvegicus (translated from human by orthology)
Identifier: A0A8I6GLS4

Regulation collected from pathway and interaction resources:
Prkaca activates Cdk18 [SIGNOR; PMID 28361970]
Binding partners, no direction known: A0A0G2K8J9 [HuRI, IntAct; PMID 25416956, 32296183]; A0A8I5ZSP3 [HINT, IntAct; PMID 35271311, 36931259]; A0A8I5ZTU1 [HuRI, IntAct; PMID 25416956, 32296183]; Krt31 [HuRI, IntAct; PMID 25416956, 32296183]; Krt33a [HuRI, IntAct; PMID 25416956, 32296183]; Ywhaz [HINT, IntAct; PMID 15161933, 33961781, 35271311, 36931259]